Pathway: Two-component system - Polaribacter reichenbachii
KEGG pathway prn02020
Organism: Polaribacter reichenbachii (Prokaryotes > Bacteria > Bacteroidota > Polaribacter)
The steps and any description are KEGG's general ones. This genome's genes are matched to them by orthology.
Only part of this genome's gene assignments is listed here.
Class: Environmental Information Processing > Signal transduction

[Interactions and regulation (reference wiring, genes placed by orthology)]
  Orthophosphate is linked to BW723_02960 [phoR]/BW723_15090 [phoR] (relation type not given).

[Genes]
  BW723_14900: cytochrome C oxidase subunit IV [K00407]
  BW723_03130: cytochrome ubiquinol oxidase subunit I [K00425; EC 7.1.1.7]
  BW723_03125: cytochrome d ubiquinol oxidase subunit II [K00426; EC 7.1.1.7]
  BW723_10615: acetyl-CoA acetyltransferase [K00626; EC 2.3.1.9]
  BW723_03375: pectate lyase [K01051; EC 3.1.1.11]
  BW723_14645: alkaline phosphatase [K01077; EC 3.1.3.1]
  BW723_14650: alkaline phosphatase [K01077; EC 3.1.3.1]
  BW723_12085: alkaline phosphatase [K01113; EC 3.1.3.1]
  BW723_00965: glutaminase [K01425; EC 3.5.1.2]
  BW723_08220: glutamine synthetase [K01915; EC 6.3.1.2]
  BW723_08225: glutamine synthetase type III [K01915; EC 6.3.1.2]
  BW723_09125: heme A synthase [K02259; EC 1.17.99.9]
  BW723_02560: RNA polymerase sigma-54 factor [K03092]
  BW723_00340: hypothetical protein [K07165]
  BW723_02960: sensor histidine kinase [K07636; EC 2.7.13.3]
  BW723_15090: sensor histidine kinase [K07636; EC 2.7.13.3]
  BW723_15645: peptidase M15 [K08641; EC 3.4.13.22]
  BW723_03165: transporter [K12340]
  BW723_07515: sensor histidine kinase [K13532; EC 2.7.13.3]
  BW723_10490: hypothetical protein [K13924; EC 2.1.1.80, 3.1.1.61]
  BW723_14905: cytochrome C oxidase Cbb3 [K15862; EC 7.1.1.9]
  BW723_09760: chain length determinant protein [K16692; EC 2.7.10.3]
  BW723_16735: protein-tyrosine-phosphatase [K25307; EC 3.1.3.48]
